Protein biosynthesis > ribosome biogenesis > rRNA biosynthesis > ITS2 rRNA removal
Triticum aestivum, MapMan bin assignment (PLAZA 5.0)

Identifier: 17.1.1.9
Parent bin: Protein biosynthesis > ribosome biogenesis > rRNA biosynthesis
Child terms with annotated genes: Protein biosynthesis > ribosome biogenesis > rRNA biosynthesis > ITS2 rRNA removal > pre-rRNA cleavage factor (LAS1) (3); Protein biosynthesis > ribosome biogenesis > rRNA biosynthesis > ITS2 rRNA removal > polynucleotide kinase (GRC3) (6); Protein biosynthesis > ribosome biogenesis > rRNA biosynthesis > ITS2 rRNA removal > rRNA processing factor (APUM24) (9)

Protein biosynthesis > ribosome biogenesis > rRNA biosynthesis > ITS2 rRNA removal > pre-rRNA cleavage factor (LAS1) (3):
- LOC123079487 (uncharacterized LOC123079487)
- LOC123071125 (uncharacterized LOC123071125)
- LOC123062350 (uncharacterized LOC123062350)

Protein biosynthesis > ribosome biogenesis > rRNA biosynthesis > ITS2 rRNA removal > polynucleotide kinase (GRC3) (6):
- LOC123060415 (polynucleotide 5'-hydroxyl-kinase NOL9)
- LOC123068941 (polynucleotide 5'-hydroxyl-kinase NOL9)
- LOC123077482 (polynucleotide 5'-hydroxyl-kinase NOL9)
- LOC123132234 (polynucleotide 5'-hydroxyl-kinase NOL9)
- LOC123136275 (polynucleotide 5'-hydroxyl-kinase NOL9)
- LOC123143779 (polynucleotide 5'-hydroxyl-kinase NOL9)

Protein biosynthesis > ribosome biogenesis > rRNA biosynthesis > ITS2 rRNA removal > rRNA processing factor (APUM24) (9):
- LOC123114109 (pumilio homolog 24)
- LOC123087819 (pumilio homolog 24)
- LOC123145152 (pumilio homolog 24)
- LOC123123595 (pumilio homolog 24)
- LOC123087820 (pumilio homolog 24)
- LOC123123597 (pumilio homolog 24)
- LOC123123596 (pumilio homolog 24)
- LOC123114108 (pumilio homolog 24)
- LOC123090627 (pumilio homolog 24-like)
